Pathway: Arginine biosynthesis - Borrelia tanukii
KEGG pathway batn00220
Organism: Borrelia tanukii (Prokaryotes > Bacteria > Spirochaetota > Borreliella)
The steps and any description are KEGG's general ones. This genome's genes are matched to them by orthology.
Only part of this genome's gene assignments is listed here.
Class: Metabolism > Amino acid metabolism

Reactions
- Carbamoyl phosphate => L-Citrulline. Carbamoyl phosphate + L-Ornithine <=> Orthophosphate + L-Citrulline (R01398, EC 2.1.3.3). Catalysed by ornithine carbamoyltransferase: argF (QIA26_04770).
- L-Arginine <=> L-Citrulline. L-Arginine + H2O <=> L-Citrulline + Ammonia (R00552, EC 3.5.3.6). Catalysed by arginine deiminase: arcA (QIA26_04765).
